One subsystem of EMBL GEMs Rhodococcus corynebacterioides NBRC 14404, a genome-scale metabolic model of Rhodococcus corynebacterioides NBRC 14404: 7 reactions and 7 genes.
The model file names no subsystems; reactions are grouped by the subsystem or pathway that their identifiers have in BiGG, VMH, KEGG or MetaCyc, so a group may be only a fragment of its pathway.

- H+ + Nicotinamide adenine dinucleotide - reduced + O2 + Benzoate => Nicotinamide adenine dinucleotide + Cis-1,2-Dihydroxycyclohexa-3,5-diene-1-carboxylate in the cytosol. Benzoate 1,2-dioxygenase (EC 1.14.12.10), encoded by (benC and benB) or (benC and benB and benA).
- Nicotinamide adenine dinucleotide + Cis-1,2-Dihydroxycyclohexa-3,5-diene-1-carboxylate => CO2 + Nicotinamide adenine dinucleotide - reduced + Catechol in the cytosol. 1,2-dihydrodihydroxybenzoate dehydrogenase (EC 1.3.1.25), no gene assigned.
- O2 + Catechol => 2 H+ + Cis,cis-Muconate in the cytosol. Catechol 1,2-dioxygenase; (EC 1.13.11.1), encoded by catA.
- H+ + Cis,cis-Muconate <=> Mucolactone in the cytosol. Muconate cycloisomerase (EC 5.5.1.1), encoded by RC2_RS11745.
- Mucolactone <=> 5-Oxo-4,5-dihydrofuran-2-acetate in the cytosol. Mucolactone isomerase (EC 5.3.3.4), encoded by catC.
- H2O + 5-Oxo-4,5-dihydrofuran-2-acetate => H+ + 3-Oxoadipate in the cytosol. 3-oxoadipate enol-lactone hydrolase (EC 3.1.1.24), encoded by pcaD.
- Succinyl-CoA + 3-Oxoadipate => 3-Oxoadipyl-CoA + Succinate in the cytosol. 3-oxoadipate CoA-transferase (EC 2.8.3.6), no gene assigned.

Genes: benC, benB, benA, catA, RC2_RS11745, catC, pcaD

Subsystem: Aromatic Compounds Degradation, B Ketoadipate pathway